PHAs Metabolism in Streptomyces xiamenensis 318
Subsystem of EMBL GEMs Streptomyces xiamenensis 318, a genome-scale metabolic model of Streptomyces xiamenensis 318. It holds 10 reactions and 2 genes.
The model file names no subsystems; reactions are grouped by the subsystem or pathway that their identifiers have in BiGG, VMH, KEGG or MetaCyc, so a group may be only a fragment of its pathway.

1. 3 Hydroxyacyl ACPCoA Transacylase (3HAACOAT100)
   (R)-3-Hydroxydecanoyl-[acyl-carrier protein] + CoA <=> Acyl carrier protein + (R)-Hydroxydecanoyl-CoA  (cytosol)
   Genes: SXIM_RS10310 [WP_030736320_1]

2. 3 Hydroxyacyl ACPCoA Transacylase (3HAACOAT120)
   (R)-3-Hydroxydodecanoyl-[acyl-carrier protein] + CoA <=> Acyl carrier protein + (R)-3-Hydroxydodecanoyl-CoA  (cytosol)
   Genes: SXIM_RS10310 [WP_030736320_1]

3. 3 Hydroxyacyl ACPCoA Transacylase (3HAACOAT140)
   (R)-3-Hydroxytetradecanoyl-[acyl-carrier protein] + CoA <=> Acyl carrier protein + (R)-3-hydroxytetradecanoyl-coa  (cytosol)
   Genes: SXIM_RS10310 [WP_030736320_1]

4. 3 Hydroxyacyl ACPCoA Transacylase (3HAACOAT60)
   (R)-3-Hydroxyhexanoyl-[acyl-carrier protein] + CoA <=> Acyl carrier protein + (R)-Hydroxyhexanoyl-CoA  (cytosol)
   Genes: SXIM_RS10310 [WP_030736320_1]

5. 3 Hydroxyacyl ACPCoA Transacylase (3HAACOAT80)
   (R)-3-Hydroxyoctanoyl-[acyl-carrier protein] + CoA <=> Acyl carrier protein + (R)-Hydroxyoctanoyl-CoA  (cytosol)
   Genes: SXIM_RS10310 [WP_030736320_1]

6. 3R  3 Hydroxyacyl CoANADP oxidoreductase (RHACOAR80), EC 1.1.1.36
   3-Oxooctanoyl-CoA + H+ + NADPH <=> NADP+ + (R)-Hydroxyoctanoyl-CoA  (cytosol)
   Genes: fabG [WP_030728491_1]

7. 3R  3 Hydroxyacyl CoANADP oxidoreductase (RHACOAR60), EC 1.1.1.36
   3-Oxohexanoyl-CoA + H+ + NADPH <=> NADP+ + (R)-Hydroxyhexanoyl-CoA  (cytosol)
   Genes: fabG [WP_030728491_1]

8. 3R  3 Hydroxyacyl CoANADP oxidoreductase (RHACOAR140), EC 1.1.1.36
   3-Oxotetradecanoyl-CoA + H+ + NADPH <=> NADP+ + (R)-3-hydroxytetradecanoyl-coa  (cytosol)
   Genes: fabG [WP_030728491_1]

9. R  Hydroxyacyl CoANADP oxidoreductase (RHACOAR120)
   3-Oxododecanoyl-CoA + H+ + NADPH <=> NADP+ + (R)-3-Hydroxydodecanoyl-CoA  (cytosol)
   Genes: fabG [WP_030728491_1]

10. 3R  3 Hydroxyacyl CoANADP oxidoreductase (RHACOAR100), EC 1.1.1.36
   3-Oxodecanoyl-CoA + H+ + NADPH <=> NADP+ + (R)-Hydroxydecanoyl-CoA  (cytosol)
   Genes: fabG [WP_030728491_1]

Genes: SXIM_RS10310, fabG